# Cysteine and methionine metabolism - Pseudomonas yamanorum
KEGG pathway pym00270
Organism: Pseudomonas yamanorum (Prokaryotes > Bacteria > other Gammaproteobacteria > Pseudomonas)
The steps and any description are KEGG's general ones. This genome's genes are matched to them by orthology.
Class: Metabolism > Amino acid metabolism

Cysteine and methionine are sulfur-containing amino acids. Cysteine is synthesized from serine through different pathways in different organism groups. In bacteria and plants, cysteine is converted from serine (via acetylserine) by transfer of hydrogen sulfide. In animals, methionine-derived homocysteine is used as sulfur source and its condensation product with serine (cystathionine) is converted to cysteine. Cysteine is metabolized to pyruvate in multiple routes. Methionine is an essential amino acid, which animals cannot synthesize. In bacteria and plants, methionine is synthesized from aspartate. S-Adenosylmethionine (SAM), synthesized from methionine and ATP, is a methyl group donor in many important transfer reactions including DNA methylation for regulation of gene expression. SAM may also be used to regenerate methionine in the methionine salvage pathway.

Methionine degradation (module M00035, complete in this genome):
1) L-Methionine => S-Adenosyl-L-methionine. Orthophosphate + Diphosphate + S-Adenosyl-L-methionine <=> ATP + L-Methionine + H2O (R00177, EC 2.5.1.6). Catalysed by S-adenosylmethionine synthetase: AK972_0224.
2) S-Adenosyl-L-methionine => S-Adenosyl-L-homocysteine. S-Adenosyl-L-methionine + DNA cytosine <=> S-Adenosyl-L-homocysteine + 5-Methylcytosine in DNA (R04858, EC 2.1.1.37). Catalysed by DNA (cytosine-5)-methyltransferase 1: AK972_3145.
3) S-Adenosyl-L-homocysteine => L-Homocysteine. S-Adenosyl-L-homocysteine + H2O <=> Adenosine + L-Homocysteine (R00192, EC 3.13.2.1). Catalysed by adenosylhomocysteinase: AK972_0211.
4) L-Serine + L-Homocysteine => L-Cystathionine. L-Serine + L-Homocysteine <=> L-Cystathionine + H2O (R01290, EC 4.2.1.22). Catalysed by cystathionine beta-synthase: AK972_2579.

Cysteine biosynthesis, serine => cysteine (module M00021, complete in this genome):
1) L-Serine <=> O-Acetyl-L-serine. L-Serine + Acetyl-CoA <=> O-Acetyl-L-serine + CoA (R00586, EC 2.3.1.30). Catalysed by serine O-acetyltransferase: AK972_4334, AK972_4862, AK972_5703.
2) O-Acetyl-L-serine + Hydrogen sulfide => L-Cysteine. O-Acetyl-L-serine + Hydrogen sulfide <=> L-Cysteine + Acetate (R00897, EC 2.5.1.47). Catalysed by cysteine synthase: AK972_4333, AK972_4430, AK972_4649.

Methionine biosynthesis, aspartate => homoserine => methionine (module M00017, partly present):
1) L-Aspartate => 4-Phospho-L-aspartate. ATP + L-Aspartate <=> ADP + 4-Phospho-L-aspartate (R00480, EC 2.7.2.4). Catalysed by aspartate kinase: AK972_1304.
2) 4-Phospho-L-aspartate => L-Aspartate 4-semialdehyde. L-Aspartate 4-semialdehyde + Orthophosphate + NADP+ <=> 4-Phospho-L-aspartate + NADPH + H+ (R02291, EC 1.2.1.11). Catalysed by aspartate-semialdehyde dehydrogenase: AK972_3870.
3) L-Aspartate 4-semialdehyde <=> L-Homoserine. L-Homoserine + NAD+ <=> L-Aspartate 4-semialdehyde + NADH + H+ (R01773, EC 1.1.1.3). Catalysed by homoserine dehydrogenase: AK972_4795. Alternatively: L-Homoserine + NADP+ <=> L-Aspartate 4-semialdehyde + NADPH + H+ (R01775, EC 1.1.1.3). Catalysed by homoserine dehydrogenase: AK972_4795.
4) L-Homoserine <=> O-Succinyl-L-homoserine. Succinyl-CoA + L-Homoserine <=> CoA + O-Succinyl-L-homoserine (R01777, EC 2.3.1.46). Catalysed by homoserine O-acetyltransferase/O-succinyltransferase: AK972_0161.
5) O-Succinyl-L-homoserine => L-Cystathionine. Reaction R03260. No gene is listed for this step.
6) From the product of step 3: L-Homoserine => O-Phospho-L-homoserine. Reaction R01771. No gene is listed for this step.
7) O-Phospho-L-homoserine => L-Cystathionine. Reaction R13363. No gene is listed for this step.
8) L-Cystathionine => L-Homocysteine. L-Cystathionine + H2O <=> L-Homocysteine + Ammonia + Pyruvate (R01286, EC 4.4.1.13). Catalysed by cysteine-S-conjugate beta-lyase: AK972_3211; cysteine-S-conjugate beta-lyase: AK972_2758.
9) L-Homocysteine => L-Methionine. 5-Methyltetrahydrofolate + L-Homocysteine <=> Tetrahydrofolate + L-Methionine (R00946, EC 2.1.1.13). Catalysed by 5-methyltetrahydrofolate--homocysteine methyltransferase: AK972_2432. Alternatively: 5-Methyltetrahydropteroyltri-L-glutamate + L-Homocysteine <=> Tetrahydropteroyltri-L-glutamate + L-Methionine (R04405, EC 2.1.1.14). Catalysed by 5-methyltetrahydropteroyltriglutamate--homocysteine methyltransferase: AK972_3322.

Further reactions:
- 5'-Methylthioadenosine => S-Methyl-5-thio-D-ribose 1-phosphate. 5'-Methylthioadenosine + Orthophosphate <=> Adenine + S-Methyl-5-thio-D-ribose 1-phosphate (R01402, EC 2.4.2.28). Catalysed by purine-nucleoside/S-methyl-5'-thioadenosine phosphorylase / adenosine deaminase: AK972_0630, AK972_5073.
- S-Methyl-5-thio-D-ribose 1-phosphate <=> S-Methyl-5-thio-D-ribulose 1-phosphate (R04420, EC 5.3.1.23). Catalysed by methylthioribose-1-phosphate isomerase: AK972_4172.
- 1,2-Dihydroxy-5-(methylthio)pent-1-en-3-one => 4-Methylthio-2-oxobutanoic acid. 1,2-Dihydroxy-5-(methylthio)pent-1-en-3-one + Oxygen <=> 4-Methylthio-2-oxobutanoic acid + Formate (R07364, EC 1.13.11.54). Catalysed by 1,2-dihydroxy-3-keto-5-methylthiopentene dioxygenase: AK972_4025.
- 4-Methylthio-2-oxobutanoic acid => L-Methionine. 4-Methylthio-2-oxobutanoic acid + L-Glutamate <=> L-Methionine + 2-Oxoglutarate (R07396, EC 2.6.1.57). Catalysed by aromatic-amino-acid transaminase: AK972_3891.
- L-Cystathionine <=> L-Cysteine. L-Cystathionine + H2O <=> L-Cysteine + Ammonia + 2-Oxobutanoate (R01001, EC 4.4.1.1). Catalysed by cystathionine gamma-lyase: AK972_2578.
- L-Methionine => Methanethiol. L-Methionine + H2O <=> Methanethiol + Ammonia + 2-Oxobutanoate (R00654, EC 4.4.1.11). Catalysed by methionine-gamma-lyase: AK972_1999.
- Methanethiol => L-Methionine. O-Acetyl-L-homoserine + Methanethiol <=> L-Methionine + Acetate (R00651, EC 2.5.1.49). Catalysed by O-acetylhomoserine (thiol)-lyase: AK972_5460.
- 5'-Methylthioadenosine => 5'-S-Methyl-5'-thioinosine. 5'-Methylthioadenosine + H2O <=> 5'-S-Methyl-5'-thioinosine + Ammonia (R09660, EC 3.5.4.31). Catalysed by 5-methylthioadenosine/S-adenosylhomocysteine deaminase: AK972_4173.
- S-Adenosyl-L-methionine => N-Acyl-L-homoserine lactone + 5'-Methylthioadenosine. Acyl-[acyl-carrier protein] + S-Adenosyl-L-methionine <=> Acyl-carrier protein + 5'-Methylthioadenosine + N-Acyl-L-homoserine lactone (R08940, EC 2.3.1.184). Catalysed by acyl homoserine lactone synthase: AK972_2551.
- 1,2-Dihydroxy-5-(methylthio)pent-1-en-3-one => 3-(Methylthio)propanoate. 1,2-Dihydroxy-5-(methylthio)pent-1-en-3-one + Oxygen <=> 3-(Methylthio)propanoate + Formate + CO (R07363, EC 1.13.11.53). Catalysed by 1,2-dihydroxy-3-keto-5-methylthiopentene dioxygenase: AK972_4025.
- S-Inosyl-L-homocysteine => S-Adenosyl-L-homocysteine. S-Adenosyl-L-homocysteine + H2O <=> S-Inosyl-L-homocysteine + Ammonia (R00193, EC 3.5.4.28). Catalysed by 5-methylthioadenosine/S-adenosylhomocysteine deaminase: AK972_4173.
- L-Homoserine => O-Acetyl-L-homoserine. Acetyl-CoA + L-Homoserine <=> CoA + O-Acetyl-L-homoserine (R01776, EC 2.3.1.31). Catalysed by homoserine O-acetyltransferase/O-succinyltransferase: AK972_0161.
- O-Acetyl-L-homoserine => L-Homocysteine. O-Acetyl-L-homoserine + Hydrogen sulfide <=> L-Homocysteine + Acetate (R01287, EC 2.5.1.49). Catalysed by O-acetylhomoserine (thiol)-lyase: AK972_5460.
- O-Acetyl-L-homoserine => L-Homocysteine. O-Acetyl-L-homoserine + Thiosulfate + Thioredoxin + H+ <=> L-Homocysteine + Sulfite + Thioredoxin disulfide + Acetate (R02026). Catalysed by O-acetylhomoserine (thiol)-lyase: AK972_5460.
- 2-Oxobutanoate <=> (S)-2-Aminobutanoate. (S)-2-Aminobutanoate + 2-Oxoglutarate <=> 2-Oxobutanoate + L-Glutamate (R10991, EC 2.6.1.42). Catalysed by branched-chain amino acid aminotransferase: AK972_1818.
- (S)-2-Aminobutanoate => gamma-L-Glutamyl-L-2-aminobutyrate. ATP + L-Glutamate + (S)-2-Aminobutanoate <=> ADP + Orthophosphate + gamma-L-Glutamyl-L-2-aminobutyrate (R10993, EC 6.3.2.2). Catalysed by glutamate---cysteine ligase: AK972_5692.
- O-Succinyl-L-homoserine => L-Homocysteine. O-Succinyl-L-homoserine + Hydrogen sulfide <=> L-Homocysteine + Succinate (R01288, EC 2.5.1.-). Catalysed by O-succinylhomoserine sulfhydrylase: AK972_3860.
- L-Cysteine <=> Pyruvate. L-Cysteine + H2O <=> Hydrogen sulfide + Pyruvate + Ammonia (R00782, EC 4.4.1.1, 4.4.1.13, 4.4.1.28). Catalysed by cystathionine gamma-lyase: AK972_2578; cysteine-S-conjugate beta-lyase: AK972_3211; cysteine-S-conjugate beta-lyase: AK972_2758; L-cysteine desulfidase: AK972_4649.
- 3-Sulfino-L-alanine => 3-Sulfinylpyruvate. 3-Sulfino-L-alanine + 2-Oxoglutarate <=> 3-Sulfinylpyruvate + L-Glutamate (R02619, EC 2.6.1.1). Catalysed by aspartate aminotransferase: AK972_3217, AK972_3728, AK972_3973; aspartate aminotransferase: AK972_1457.
- Mercaptopyruvate => Pyruvate. Mercaptopyruvate + Thioredoxin <=> Hydrogen sulfide + Pyruvate + Thioredoxin disulfide (R03105, EC 2.8.1.2). Catalysed by thiosulfate/3-mercaptopyruvate sulfurtransferase: AK972_0142, AK972_5413.
- L-Cysteine <=> Mercaptopyruvate. L-Cysteine + 2-Oxoglutarate <=> Mercaptopyruvate + Glutamate (R00896, EC 2.6.1.1). Catalysed by aspartate aminotransferase: AK972_3217, AK972_3728, AK972_3973; aspartate aminotransferase: AK972_1457.
- L-Cysteate <=> 3-Sulfopyruvate. L-Cysteate + 2-Oxoglutarate <=> 3-Sulfopyruvate + L-Glutamate (R02433, EC 2.6.1.1). Catalysed by aspartate aminotransferase: AK972_3217, AK972_3728, AK972_3973; aspartate aminotransferase: AK972_1457.
- L-Cysteine <=> D-Cysteine (R00903, EC 5.1.1.10). Catalysed by amino-acid racemase: AK972_2727.
- D-Cysteine => Pyruvate. D-Cysteine + H2O <=> Hydrogen sulfide + Ammonia + Pyruvate (R01874, EC 4.4.1.15). Catalysed by D-cysteine desulfhydrase: AK972_5704.
- L-Cystine => Thiocysteine. L-Cystine + H2O <=> Pyruvate + Ammonia + Thiocysteine (R02408, EC 4.4.1.1, 4.4.1.13). Catalysed by cystathionine gamma-lyase: AK972_2578; cysteine-S-conjugate beta-lyase: AK972_3211; cysteine-S-conjugate beta-lyase: AK972_2758.
- L-Serine => Dehydroalanine. L-Serine <=> Dehydroalanine + H2O (R00590, EC 4.3.1.17). Catalysed by L-serine dehydratase: AK972_0252, AK972_1137, AK972_4960; L-serine/L-threonine ammonia-lyase: AK972_2735.
- O-Phospho-L-serine <=> 3-Phosphonooxypyruvate. O-Phospho-L-serine + 2-Oxoglutarate <=> 3-Phosphonooxypyruvate + L-Glutamate (R04173, EC 2.6.1.52). Catalysed by phosphoserine aminotransferase: AK972_4170.
- 3-Phosphonooxypyruvate <=> 3-Phospho-D-glycerate. 3-Phospho-D-glycerate + NAD+ <=> 3-Phosphonooxypyruvate + NADH + H+ (R01513, EC 1.1.1.95). Catalysed by D-3-phosphoglycerate dehydrogenase / 2-oxoglutarate reductase: AK972_0102.
- O-Phospho-L-serine => L-Cysteine. O-Phospho-L-serine + Hydrogen sulfide <=> L-Cysteine + Orthophosphate (R07274, EC 2.5.1.47). Catalysed by cysteine synthase: AK972_4333, AK972_4430, AK972_4649.
- O-Acetyl-L-serine => S-Sulfo-L-cysteine. O-Acetyl-L-serine + Thiosulfate <=> S-Sulfo-L-cysteine + Acetate (R03132, EC 2.5.1.144). Catalysed by S-sulfo-L-cysteine synthase (O-acetyl-L-serine-dependent): AK972_4390.
- L-Methionine S-oxide => L-Methionine. L-Methionine + Thioredoxin disulfide + H2O <=> L-Methionine S-oxide + Thioredoxin (R02025, EC 1.8.4.14). Catalysed by L-methionine (R)-S-oxide reductase: AK972_4085.

Compounds on the reference map, across all species:
S-Adenosyl-L-methionine; S-Adenosyl-L-homocysteine; Pyruvate; L-Alanine; L-Aspartate; Glutathione; Sulfate; L-Serine; L-Methionine; Sulfite; L-Cysteine; 2-Oxobutanoate; L-Homocysteine; 5'-Methylthioadenosine; 3-Phospho-D-glycerate; L-Homoserine; Hydrogen sulfide; Methanethiol; L-Aspartate 4-semialdehyde; L-Cystine; L-Cysteate; 3-Sulfino-L-alanine; D-Cysteine; Mercaptopyruvate; O-Acetyl-L-serine; O-Phospho-L-serine; O-Acetyl-L-homoserine; O-Succinyl-L-homoserine; S-Adenosylmethioninamine; 4-Methylthio-2-oxobutanoic acid; 1-Aminocyclopropane-1-carboxylate; L-Homocystine; Thiocysteine; Dehydroalanine; L-Cystathionine; (S)-2-Aminobutanoate; L-Methionine S-oxide; 4-Phospho-L-aspartate; 5-Methylthio-D-ribose; N-Formylmethionine; 3-Phosphonooxypyruvate; S-Inosyl-L-homocysteine; S-Ribosyl-L-homocysteine; S-Methyl-5-thio-D-ribose 1-phosphate; S-Methyl-5-thio-D-ribulose 1-phosphate; Nicotianamine; Aminoacyl-L-methionine; S-Glutathionyl-L-cysteine; 3-Sulfinylpyruvate; 3-Sulfopyruvate; 3-Mercaptolactate; S-Sulfo-L-cysteine; Ethylene; 3-(Methylthio)propanoate; Sulfur dioxide; 1-Deoxy-D-xylulose 5-phosphate; HSO3-; (S)-3-Sulfolactate; (2R)-3-Sulfolactate; 1,2-Dihydroxy-5-(methylthio)pent-1-en-3-one; 2,3-Diketo-5-methylthiopentyl-1-phosphate; 2-Hydroxy-3-keto-5-methylthiopentenyl-1-phosphate; N-Acyl-L-homoserine lactone; 5'-S-Methyl-5'-thioinosine; gamma-L-Glutamyl-L-2-aminobutyrate; Ophthalmate; S-Methyl-1-thio-D-xylulose 5-phosphate

Modules complete in this genome:
- Cysteine biosynthesis, serine => cysteine (M00021)
- Methionine degradation (M00035)
- Cysteine biosynthesis, homocysteine + serine => cysteine (M00338)

Related pathways:
- Glycolysis / Gluconeogenesis; Alanine, aspartate and glutamate metabolism; Glycine, serine and threonine metabolism; Valine, leucine and isoleucine biosynthesis; Taurine and hypotaurine metabolism; Glutathione metabolism; Pyruvate metabolism; Propanoate metabolism; Pantothenate and CoA biosynthesis; Terpenoid backbone biosynthesis; Sulfur metabolism
